Organism: Malacoplasma penetrans HF-2, genome GCF_000011225.1 (Mycoplasmota); 4 of 10 orthologous groups of one pathway present.

- AcoB, Pyruvate/2-oxoglutarate/acetoin dehydrogenase complex, dehydrogenase (E1) component, beta subunit (COG0022; EC 1.2.4.1): MYPE_RS02655 (WP_011077333.1, 333 aa)
- AceF, Pyruvate/2-oxoglutarate dehydrogenase complex, dihydrolipoamide acyltransferase (E2) component (COG0508; EC 2.3.1.12): MYPE_RS02660 (WP_011077334.1, 478 aa)
- AcoA, TPP-dependent pyruvate or acetoin dehydrogenase subunit alpha (COG1071; EC 1.2.4.1): MYPE_RS02650 (WP_011077332.1, 359 aa)
- PDC1, TPP-dependent 2-oxoacid decarboxylase, includes indolepyruvate decarboxylase (COG3961; EC 4.1.1.1): MYPE_RS03575 (WP_011077511.1, 545 aa)
Not found in this genome: PorA (COG0674), PorB (COG1013), PorG (COG1014), PorD (COG1144), PflD (COG1882), AceE (COG2609)

Pathway or system: Pyruvate oxidation.
